A KEGG organism pathway
Organism: Thermotoga maritima MSB8 (Prokaryotes > Bacteria > Thermotogota > Thermotoga)
The steps and any description are KEGG's general ones. This genome's genes are matched to them by orthology.

Reactions
- beta-D-Glucuronoside => D-Glucuronate. H2O + beta-D-Glucuronoside <=> D-Glucuronate + Alcohol (R01478, EC 3.2.1.31). Catalysed by beta-glucuronidase: THMA_1084.
- L-Ribulose 5-phosphate <=> D-Xylulose 5-phosphate (R05850, EC 5.1.3.4). Catalysed by L-ribulose-5-phosphate 4-epimerase: THMA_0290.

Name of this pathway: Ascorbate and aldarate metabolism - Thermotoga maritima MSB8
KEGG pathway tmw00053
Class: Metabolism > Carbohydrate metabolism
